Organism: Marinirhabdus gelatinilytica. Proteins placed by automatic annotation (unreviewed entries).

Sub-pathway: (S)-tetrahydrodipicolinate from L-aspartate
Step 1 of 4: aspartate kinase (EC 2.7.2.4). Genes: C8D94_101226 (A0A370QJ32)
  L-aspartate + ATP = 4-phospho-L-aspartate + ADP [RHEA:23776]
Step 2 of 4: aspartate-semialdehyde dehydrogenase (EC 1.2.1.11). Genes: asd (C8D94_101305, A0A370QJ92)
  L-aspartate 4-semialdehyde + phosphate + NADP(+) = 4-phospho-L-aspartate + NADPH + H(+) [RHEA:24284]
Step 3 of 4: 4-hydroxy-tetrahydrodipicolinate synthase (EC 4.3.3.7). Genes: dapA (C8D94_10236, A0A370QFQ1)
  L-aspartate 4-semialdehyde + pyruvate = (2S,4S)-4-hydroxy-2,3,4,5-tetrahydrodipicolinate + H2O + H(+) [RHEA:34171]
Step 4 of 4: 4-hydroxy-tetrahydrodipicolinate reductase (EC 1.17.1.8). Genes: dapB (C8D94_102435, A0A370QGP4)
  (S)-2,3,4,5-tetrahydrodipicolinate + NADP(+) + H2O = (2S,4S)-4-hydroxy-2,3,4,5-tetrahydrodipicolinate + NADPH + H(+) [RHEA:35331]
  (S)-2,3,4,5-tetrahydrodipicolinate + NAD(+) + H2O = (2S,4S)-4-hydroxy-2,3,4,5-tetrahydrodipicolinate + NADH + H(+) [RHEA:35323]

Sub-pathway: DL-2,6-diaminopimelate from LL-2,6-diaminopimelate
Step 1 of 1: diaminopimelate epimerase (EC 5.1.1.7). Genes: dapF (C8D94_10217, A0A370QEQ9)
  (2S,6S)-2,6-diaminopimelate = meso-2,6-diaminopimelate [RHEA:15393]

Sub-pathway: L-lysine from DL-2,6-diaminopimelate
Step 1 of 1: diaminopimelate decarboxylase (EC 4.1.1.20). Genes: lysA (C8D94_10293, A0A370QEW8)
  meso-2,6-diaminopimelate + H(+) = L-lysine + CO2 [RHEA:15101]

Pathway: L-lysine biosynthesis via DAP pathway (amino-acid biosynthesis) in Marinirhabdus gelatinilytica.
